Organism: Photorhabdus thracensis. Proteins placed by automatic annotation (unreviewed entries).

Sub-pathway: D-ribose 5-phosphate from beta-D-ribopyranose
Step 1 of 2: D-ribose pyranase (EC 5.4.99.62). Genes: rbsD (VY86_08160, A0A0F7LNB5)
  beta-D-ribopyranose = beta-D-ribofuranose [RHEA:25432]
Step 2 of 2: ribokinase (EC 2.7.1.15). Genes: rbsK (VY86_08180, A0A0F7LNA7)
  D-ribose + ATP = D-ribose 5-phosphate + ADP + H(+) [RHEA:13697]

Pathway: D-ribose degradation (carbohydrate metabolism) in Photorhabdus thracensis.
